Organism: Carica papaya
Source: MapMan bin assignment (PLAZA 5.0)

Genes assigned to this bin (58):
Cpa.g.sc84.70, Cpa.g.sc115.6, Cpa.g.sc74.51, Cpa.g.sc176.4, Cpa.g.sc11.156, Cpa.g.sc14.203, Cpa.g.sc74.52, Cpa.g.sc12.215, Cpa.g.c38118, Cpa.g.sc25.94, Cpa.g.sc2485.1, Cpa.g.sc194.10, Cpa.g.sc151.39, Cpa.g.sc5.221, Cpa.g.sc3.245, Cpa.g.sc7.162, Cpa.g.sc119.51, Cpa.g.sc16.162, Cpa.g.sc194.11, Cpa.g.sc7.243, Cpa.g.sc75.46, Cpa.g.sc49.41, Cpa.g.sc72.6, Cpa.g.sc1.52, Cpa.g.sc9.155,
Cpa.g.sc27.41, Cpa.g.sc9.156, Cpa.g.sc3.47, Cpa.g.sc1222.2, Cpa.g.sc19.258, Cpa.g.c31610.1, Cpa.g.sc36.130, Cpa.g.sc12.216, Cpa.g.sc7.193, Cpa.g.sc7.188, Cpa.g.sc194.1, Cpa.g.sc70.82, Cpa.g.sc2.367, Cpa.g.sc48.42, Cpa.g.sc60.50, Cpa.g.sc21.2, Cpa.g.sc19.259, Cpa.g.sc6.183, Cpa.g.sc83.66, Cpa.g.sc91.81, Cpa.g.c28192.2, Cpa.g.sc19.260, Cpa.g.sc55.41, Cpa.g.sc71.59, Cpa.g.sc36.20,
Cpa.g.sc994.2, Cpa.g.sc19.213, Cpa.g.sc56.102, Cpa.g.sc7.241, Cpa.g.sc26.100, Cpa.g.sc883.2, Cpa.g.sc65.56, Cpa.g.sc112.80

MapMan bin: Solute transport > carrier-mediated transport > solute transporter (MTCC)
Identifier: 24.2.13
Parent bin: Solute transport > carrier-mediated transport
